One subsystem of AGORA2 Staphylococcus hominis VCU122, a genome-scale metabolic model of Staphylococcus hominis VCU122, version 2.01: 7 reactions and 12 genes.

1. 2-Hydroxy-3-oxoadipate glyoxylate-lyase (carboxylating)
   2-Hydroxy-3-oxoadipate + CO2 <-> 2-Oxoglutarate + glyoxylate + H+  (cytosol)
   Genes: SEVCU122_RS04370

2. glu-L[c]:ferredoxin oxidoreductase (transaminating), EC 1.4.7.1
   Oxidized ferredoxin + 2 L-glutamate <-> 2-Oxoglutarate + Reduced ferredoxin + L-glutamine  (cytosol)
   Genes: 904339.3.2154_5.peg

3. Glyoxylate Oxidase
   glyoxylate + H2O + NAD+ -> 2 H+ + NADH + oxalate(2-)  (cytosol)
   Genes: WP_002454850.1 or SEVCU122_RS02255 or WP_002454854.1 or EGX58_RS08525 or WP_002488147.1 or SEVCU122_RS01270

4. Glycolate dehydrogenase (NAD), EC 1.1.1.26
   glyoxylate + H+ + NADH -> glycolate + NAD+  (cytosol)
   Genes: (SEVCU122_RS09200 and SEVCU122_RS09200) or SEVCU122_RS09200

5. Glycolate Dehydrogenase (NADP), EC 1.1.1.79
   glyoxylate + H+ + NADPH -> glycolate + NADP+  (cytosol)
   Genes: SEVCU122_RS09200 and SEVCU122_RS09200

6. Formate Dehydrogenase, EC 1.2.1.2
   Formate + NAD+ -> CO2 + NADH  (cytosol)
   Genes: SEVCU122_RS09225 or SEVCU122_RS09130

7. Phosphoglycolate Phosphatase, EC 3.1.3.18
   2-phosphonatoglycolate(3-) + H2O -> glycolate + phosphate  (cytosol)
   Genes: SEVCU122_RS10265

Subsystem: Glyoxylate and dicarboxylate metabolism